L-lysine biosynthesis via DAP pathway in Blastobotrys ciferrii

Class: Amino-acid biosynthesis. Proteins placed by automatic annotation (unreviewed entries).

Sub-pathway: (S)-tetrahydrodipicolinate from L-aspartate
Step 2 of 4: aspartate-semialdehyde dehydrogenase (EC 1.2.1.11). Genes: TRICI_001074 (A0A642VBK9)
  L-aspartate 4-semialdehyde + phosphate + NADP(+) = 4-phospho-L-aspartate + NADPH + H(+) [RHEA:24284]
